Galactose metabolism in Enterococcus faecium ERR2221332
Subsystem of AGORA2 Enterococcus faecium ERR2221332, a genome-scale metabolic model of Enterococcus faecium ERR2221332, version 2.01. It holds 10 reactions and 13 genes.

- Water + Lactose 6-phosphate <=> 6-Phospho-D-galactose + D-glucose in the cytosol. 6-phospho-beta-galactosidase (EC 3.2.1.85), no gene assigned.
- Water + Lactose 6-phosphate <=> 6-Phospho-D-galactose + beta D-glucose in the cytosol. 6-phospho-beta-galactosidase (EC 3.2.1.85), encoded by ERR2221332.contigs.RAST.CDS.904.
- 6-Phospho-D-galactose <=> D-Tagatose 6-phosphate in the cytosol. galactose-6-phosphate isomerase (EC 5.3.1.26), encoded by ERR2221332.contigs.RAST.CDS.903 or ERR2221332.contigs.RAST.CDS.902.
- Water + Lactose => D-Galactose + D-glucose in the cytosol. b-galactosidase (EC 3.2.1.23), encoded by ERR2221332.contigs.RAST.CDS.834 or ERR2221332.contigs.RAST.CDS.835.
- ATP + D-Galactose => ADP + D-galactopyranose 1-phosphate + proton in the cytosol. Galactokinase (EC 2.7.1.6), encoded by ERR2221332.contigs.RAST.CDS.1152.
- D-galactopyranose 1-phosphate + proton + UTP <=> Diphosphate + UDP-D-galactose(2-) in the cytosol. Galactose-1-Phosphate Uridylyltransferase (EC 2.7.7.10, 2.7.7.64), encoded by ERR2221332.contigs.RAST.CDS.623.
- UDPglucose <=> UDP-D-galactose(2-) in the cytosol. UDPglucose 4-Epimerase (EC 5.1.3.2), encoded by ERR2221332.contigs.RAST.CDS.622 or ERR2221332.contigs.RAST.CDS.2584.
- D-galactopyranose 1-phosphate + UDPglucose <=> D-Glucose 1-phosphate + UDP-D-galactose(2-) in the cytosol. UDPglucose-Hexose-1-Phosphate Uridylyltransferase (EC 2.7.7.12), no gene assigned.
- D-Glucose 1-phosphate + proton + UTP <=> Diphosphate + UDPglucose in the cytosol. UTP-Glucose-1-Phosphate Uridylyltransferase (EC 2.7.7.9), encoded by ERR2221332.contigs.RAST.CDS.2106 or ERR2221332.contigs.RAST.CDS.1316.
- D-Tagatose 1,6-biphosphate <=> Dihydroxyacetone phosphate + Glyceraldehyde 3-phosphate in the cytosol. Tagatose-bisphosphate aldolase (EC 4.1.2.40), encoded by ERR2221332.contigs.RAST.CDS.2047 or ERR2221332.contigs.RAST.CDS.900.